7,8-dihydroneopterin triphosphate biosynthesis in Paenibacillus terrae

Class: Cofactor biosynthesis. Proteins placed by automatic annotation (unreviewed entries).

Sub-pathway: 7,8-dihydroneopterin triphosphate from GTP
Step 1 of 1: GTP cyclohydrolase I (EC 3.5.4.16). Genes: folE (QD47_10720, A0A0D7X2J0)
  GTP + H2O = 7,8-dihydroneopterin 3'-triphosphate + formate + H(+) [RHEA:17473]
